Pathway: beta-Alanine metabolism - Malassezia restricta
KEGG pathway mrt00410
Organism: Malassezia restricta (Eukaryotes > Fungi > Basidiomycetes > Malasseziomycetes)
Projected from a reference pathway through KEGG orthologs, so not all of it need apply to this organism.
Class: Metabolism > Metabolism of other amino acids

Malonate semialdehyde pathway, propanoyl-CoA => acetyl-CoA (module M00013, partly present)
1) Propanoyl-CoA <=> Propenoyl-CoA. Propanoyl-CoA + Oxygen <=> Propenoyl-CoA + Hydrogen peroxide (R12356, EC 1.3.3.6). Catalysed by acyl-CoA oxidase: MRET_1422.
2) Propenoyl-CoA <=> 3-Hydroxypropionyl-CoA. 3-Hydroxypropionyl-CoA <=> Propenoyl-CoA + H2O (R03045, EC 4.2.1.17, 4.2.1.-). Catalysed by enoyl-CoA hydratase: MRET_2237; multifunctional beta-oxidation protein: MRET_2377.
3) 3-Hydroxypropionyl-CoA <=> 3-Hydroxypropanoate. 3-Hydroxypropanoate + CoA <=> 3-Hydroxypropionyl-CoA + H2O (R03158, EC 3.1.2.4). Catalysed by 3-hydroxyisobutyryl-CoA hydrolase: MRET_1320.
4) 3-Hydroxypropanoate <=> 3-Oxopropanoate. Reaction R01608. No gene is listed for this step.
5) 3-Oxopropanoate => Acetyl-CoA. Reaction R00705 or R00706. No gene is listed for this step.

Further reactions
  beta-Alanine <=> 3-Oxopropanoate. beta-Alanine + 2-Oxoglutarate <=> 3-Oxopropanoate + L-Glutamate (R00908, EC 2.6.1.19). Catalysed by 4-aminobutyrate aminotransferase: MRET_2610.
  beta-Alanine => Pantothenate. ATP + (R)-Pantoate + beta-Alanine <=> AMP + Diphosphate + Pantothenate (R02473, EC 6.3.2.1). Catalysed by pantoate--beta-alanine ligase: MRET_3154.
  L-Aspartate => beta-Alanine. L-Aspartate <=> beta-Alanine + CO2 (R00489, EC 4.1.1.15). Catalysed by glutamate decarboxylase: MRET_2727.
  3-Aminopropanal => beta-Alanine. 3-Aminopropanal + NAD+ + H2O <=> beta-Alanine + NADH + H+ (R00904, EC 1.2.1.3). Catalysed by aldehyde dehydrogenase (NAD+): MRET_3625.
  4-Aminobutyraldehyde => 4-Aminobutanoate. 4-Aminobutyraldehyde + NAD+ + H2O <=> 4-Aminobutanoate + NADH + H+ (R02549, EC 1.2.1.3). Catalysed by aldehyde dehydrogenase (NAD+): MRET_3625.
